Heme O biosynthesis in Micromonospora rhizosphaerae

Class: Porphyrin-containing compound metabolism. Proteins placed by automatic annotation (unreviewed entries).

Sub-pathway: heme O from protoheme
Step 1 of 1: heme o synthase (EC 2.5.1.141). Genes: ctaB (GA0070624_5742, A0A1C6T6I2)
  heme b + (2E,6E)-farnesyl diphosphate + H2O = Fe(II)-heme o + diphosphate [RHEA:28070]
